Organism: Peronospora effusa. Proteins placed by automatic annotation (unreviewed entries).

Sub-pathway: 2-dehydro-3-deoxy-D-gluconate from pectin
Step 1 of 5: pectinesterase (EC 3.1.1.11). Genes: DD238_008503 (A0A3M6V9Q4), DD238_000777 (A0A3M6VKR4), DD238_008480 (A0A3M6VPJ8)
  [(1->4)-alpha-D-galacturonosyl methyl ester](n) + n H2O = [(1->4)-alpha-D-galacturonosyl](n) + n methanol + n H(+) [RHEA:22380]

Not placed at a step:
Other members. Genes: DD238_003169 (A0A3M6VGD0)

Pathway: pectin degradation (glycan metabolism) in Peronospora effusa.
